Pentose phosphate pathway in Jiangella rhizosphaerae

Class: Carbohydrate degradation. Proteins placed by automatic annotation (unreviewed entries).

Sub-pathway: D-glyceraldehyde 3-phosphate and beta-D-fructose 6-phosphate from D-ribose 5-phosphate and D-xylulose 5-phosphate (non-oxidative stage)
Step 2 of 3: transaldolase (EC 2.2.1.2). Genes: tal (DY240_27130, A0A418KIB1)
  D-sedoheptulose 7-phosphate + D-glyceraldehyde 3-phosphate = D-erythrose 4-phosphate + beta-D-fructose 6-phosphate [RHEA:17053]

Sub-pathway: D-ribulose 5-phosphate from D-glucose 6-phosphate (oxidative stage)
Step 1 of 3: glucose-6-phosphate dehydrogenase (NADP(+)) (EC 1.1.1.49); glucose-6-phosphate dehydrogenase [NAD(P)(+)] (EC 1.1.1.363). Genes: zwf (DY240_27140, A0A418KI22), zwf (DY240_04750, A0A418KUT9)
  D-glucose 6-phosphate + NADP(+) = 6-phospho-D-glucono-1,5-lactone + NADPH + H(+) [RHEA:15841]
Step 2 of 3: 6-phosphogluconolactonase (EC 3.1.1.31). Genes: pgl (DY240_27150, A0A418KIC0)
  6-phospho-D-glucono-1,5-lactone + H2O = 6-phospho-D-gluconate + H(+) [RHEA:12556]
Step 3 of 3: phosphogluconate dehydrogenase (NADP(+)-dependent, decarboxylating) (EC 1.1.1.44). Genes: DY240_21185 (A0A418KLH5)
  6-phospho-D-gluconate + NADP(+) = D-ribulose 5-phosphate + CO2 + NADPH [RHEA:10116]
